Organism: Ricinus communis
Source: PlantRegMap
Method: promoter scan with the factor's binding motif, no further support

Genes with the motif in their promoter (114):
27561.t000013, 27715.t000007, 27742.t000011, 27749.t000016, 27758.t000014, 27950.t000003, 27973.t000003, 28219.t000003, 28320.t000049, 28492.t000017, 28649.t000008, 28747.t000001, 29235.t000004, 29526.t000001, 29582.t000011, 29641.t000019, 29641.t000020, 29647.t000055, 29657.t000008, 29676.t000060, 29676.t000081, 29690.t000004, 29728.t000021, 29736.t000022, 29739.t000166,
29739.t000169, 29748.t000001, 29753.t000005, 29757.t000020, 29761.t000024, 29764.t000015, 29784.t000012, 29797.t000005, 29813.t000076, 29822.t000046, 29822.t000093, 29826.t000010, 29827.t000007, 29841.t000018, 29841.t000181, 29841.t000182, 29842.t000010, 29842.t000011, 29842.t000062, 29843.t000013, 29844.t000188, 29851.t000015, 29852.t000012, 29883.t000022, 29888.t000015,
29889.t000039, 29897.t000009, 29900.t000017, 29930.t000011, 29938.t000014, 29942.t000005, 29942.t000006, 29958.t000006, 29966.t000008, 29970.t000024, 29989.t000015, 30003.t000011, 30005.t000008, 30010.t000019, 30024.t000004, 30055.t000018, 30075.t000004, 30075.t000005, 30076.t000220, 30078.t000067, 30094.t000020, 30099.t000040, 30128.t000014, 30128.t000074, 30128.t000217,
30131.t000320, 30138.t000142, 30138.t000228, 30140.t000003, 30147.t000766, 30147.t000767, 30147.t000810, 30148.t000082, 30148.t000087, 30155.t000038, 30155.t000046, 30156.t000060, 30156.t000064, 30170.t000101, 30170.t000385, 30170.t000751, 30174.t000179, 30174.t000193, 30183.t000002, 30183.t000007, 30190.t000135, 30190.t000213, 30190.t000413, 30192.t000010, 30198.t000013,
30198.t000014, 30204.t000014, 31530.t000001, 31563.t000002, 31619.t000001, 35746.t000002, 39983.t000001, 41441.t000001, 43571.t000001, 44144.t000001, 50372.t000001, 50447.t000001, 51971.t000002, 52296.t000001

Regulon: 29889.t000152 targets
